# Phytohormone action > ethylene > perception and signal transduction > signal modulator (ARGOS)

Organism: Beta vulgaris
Source: MapMan bin assignment (PLAZA 5.0)

Genes assigned to this bin (2):
- EL10Ac3g06183
- EL10Ac2g02779

Identifier: 11.5.2.4
Parent bin: Phytohormone action > ethylene > perception and signal transduction
